A KEGG organism pathway
Organism: Triplophysa rosa (Eukaryotes > Animals > Fishes > Cypriniformes)
The steps and any description are KEGG's general ones. This genome's genes are matched to them by orthology.

Reactions
Phosphatidylcholine <=> Arachidonate. Phosphatidylcholine + H2O <=> 1-Acyl-sn-glycero-3-phosphocholine + Arachidonate (R01317, EC 3.1.1.4). Catalysed by secretory phospholipase A2: pla2g3 (130545937), 130546489, pla2g12a (130552527), pla2g12b (130559171), pla2g10 (130561469), proca1 (130565087), 130568264, 130568265; phospholipase B1, membrane-associated: plb1 (130560522), 130566184; cytosolic phospholipase A2: 130545404, 130545426, pla2g4aa (130553771), 130559815, pla2g4f.2 (130560819), 130564038, pla2g4ab (130566336); calcium-independent phospholipase A2: pla2g6 (130549101); HRAS-like suppressor 3: 130551152, 130554376, 130563348, 130563964.
Arachidonate => Prostaglandin G2. Arachidonate + 2 Oxygen <=> Prostaglandin G2 (R01590, EC 1.14.99.1). Catalysed by prostaglandin-endoperoxide synthase 1: ptgs1 (130568295); prostaglandin-endoperoxide synthase 2: ptgs2a (130553772).
Prostaglandin G2 => Prostaglandin H2. Prostaglandin H2 + Acceptor + H2O <=> Prostaglandin G2 + Reduced acceptor (R00073, EC 1.14.99.1). Catalysed by prostaglandin-endoperoxide synthase 1: ptgs1; prostaglandin-endoperoxide synthase 2: ptgs2a.
Prostaglandin F2alpha => 15-Keto-prostaglandin F2alpha. Prostaglandin F2alpha + NAD+ <=> 15-Keto-prostaglandin F2alpha + NADH + H+ (R02683, EC 1.1.1.141). Catalysed by 15-hydroxyprostaglandin dehydrogenase (NAD): hpgd (130552998), zgc:56585 (130570266), 130570672.
Prostaglandin H2 <=> Prostaglandin E2 (R02265, EC 5.3.99.3). Catalysed by microsomal prostaglandin-E synthase 2: ptgesl (130568144); microsomal prostaglandin-E synthase 1: ptges (130564581); cytosolic prostaglandin-E synthase: ptges3a (130544938), ptges3b (130571892).
Prostaglandin E2 => (5Z,13E)-11alpha-Hydroxy-9,15-dioxoprost-5,13-dienoate. Prostaglandin E2 + NAD+ <=> (5Z,13E)-11alpha-Hydroxy-9,15-dioxoprost-5,13-dienoate + NADH + H+ (R02580, EC 1.1.1.141). Catalysed by 15-hydroxyprostaglandin dehydrogenase (NAD): hpgd, zgc:56585, 130570672.
(5Z,13E)-11alpha-Hydroxy-9,15-dioxoprost-5,13-dienoate => (5Z)-11alpha-Hydroxy-9,15-dioxoprostanoate. (5Z)-11alpha-Hydroxy-9,15-dioxoprostanoate + NAD+ <=> (5Z,13E)-11alpha-Hydroxy-9,15-dioxoprost-5,13-dienoate + NADH + H+ (R04556, EC 1.3.1.48). Catalysed by prostaglandin reductase 2: ptgr2 (130559842).
(5Z,13E)-11alpha-Hydroxy-9,15-dioxoprost-5,13-dienoate => (5Z)-11alpha-Hydroxy-9,15-dioxoprostanoate. (5Z)-11alpha-Hydroxy-9,15-dioxoprostanoate + NADP+ <=> (5Z,13E)-11alpha-Hydroxy-9,15-dioxoprost-5,13-dienoate + NADPH + H+ (R04557, EC 1.3.1.48). Catalysed by prostaglandin reductase 2: ptgr2.
Prostaglandin E2 => Prostaglandin F2alpha. Prostaglandin F2alpha + NADP+ <=> Prostaglandin E2 + NADPH + H+ (R02581, EC 1.1.1.184, 1.1.1.189). Catalysed by carbonyl reductase 1: cbr1 (130553394), cbr1l (130570251).
Prostaglandin H2 <=> Prostaglandin D2 (R02266, EC 5.3.99.2). Catalysed by prostaglandin-H2 D-isomerase: 130546946, 130546983, zgc:153704 (130551420).
Prostaglandin H2 <=> Prostaglandin I2 (R02267, EC 5.3.99.4). Catalysed by prostacyclin synthase: ptgis (130557353).
Prostaglandin H2 <=> Thromboxane A2 (R02268, EC 5.3.99.5). Catalysed by thromboxane-A synthase: tbxas1 (130562753).
Prostaglandin H2 => Prostaglandin F2alpha. Thioredoxin + Prostaglandin H2 <=> Thioredoxin disulfide + Prostaglandin F2alpha (R09506, EC 1.11.1.20). Catalysed by prostamide/prostaglandin F2alpha synthase: prxl2b (130571152).
15(S)-HPETE => (15S)-15-Hydroxy-5,8,11-cis-13-trans-eicosatetraenoate. 2 Glutathione + 15(S)-HPETE <=> Glutathione disulfide + (15S)-15-Hydroxy-5,8,11-cis-13-trans-eicosatetraenoate + H2O (R07035, EC 1.11.1.12). Catalysed by phospholipid-hydroperoxide glutathione peroxidase: gpx4a (130548448), gpx4b (130555007).
15(S)-HPETE <=> 15H-11,12-EETA (R07042, EC 1.14.14.1). Catalysed by cytochrome P450 family 2 subfamily J: 130565655.
15H-11,12-EETA => 11,12,15-THETA. 15H-11,12-EETA + H2O <=> 11,12,15-THETA (R07044, EC 1.14.14.1). Catalysed by cytochrome P450 family 2 subfamily J: 130565655.
15(S)-HPETE <=> 11H-14,15-EETA (R07043, EC 1.14.14.1). Catalysed by cytochrome P450 family 2 subfamily J: 130565655.
11H-14,15-EETA => 11,14,15-THETA. 11H-14,15-EETA + H2O <=> 11,14,15-THETA (R07045, EC 1.14.14.1). Catalysed by cytochrome P450 family 2 subfamily J: 130565655.
Arachidonate => 5(S)-HPETE. Arachidonate + Oxygen <=> 5(S)-HPETE (R01595, EC 1.13.11.34). Catalysed by arachidonate 5-lipoxygenase: alox5a (130559644), 130565158.
5(S)-HPETE => Leukotriene A4. 5(S)-HPETE <=> Leukotriene A4 + H2O (R03058, EC 1.13.11.34). Catalysed by arachidonate 5-lipoxygenase: alox5a, 130565158.
Leukotriene A4 => Leukotriene B4. Leukotriene A4 + H2O <=> Leukotriene B4 (R03057, EC 3.3.2.6). Catalysed by leukotriene-A4 hydrolase: lta4h (130548093).
Leukotriene B4 => 12-Keto-leukotriene B4. Leukotriene B4 + NAD+ <=> 12-Keto-leukotriene B4 + H+ + NADH (R03863, EC 1.3.1.48). Catalysed by prostaglandin reductase 2: ptgr2.
Leukotriene B4 => 12-Keto-leukotriene B4. Leukotriene B4 + NADP+ <=> 12-Keto-leukotriene B4 + H+ + NADPH (R03864, EC 1.3.1.48). Catalysed by prostaglandin reductase 2: ptgr2.
Leukotriene A4 => Leukotriene C4. Leukotriene A4 + Glutathione <=> Leukotriene C4 (R03059, EC 4.4.1.20). Catalysed by leukotriene-C4 synthase: ltc4s (130563385).
Leukotriene C4 => Leukotriene D4. Leukotriene C4 + H2O <=> Leukotriene D4 + L-Glutamate (R09875, EC 3.4.19.14). Catalysed by gamma-glutamyltranspeptidase / glutathione hydrolase / leukotriene-C4 hydrolase: ggt5b (130546034), ggt1b (130546365), 130552897, ggt5a (130568207), ggt1a (130568618).
5(S)-HPETE => 5(S)-HETE. 2 Glutathione + 5(S)-HPETE <=> Glutathione disulfide + 5(S)-HETE + H2O (R07034, EC 1.11.1.12). Catalysed by phospholipid-hydroperoxide glutathione peroxidase: gpx4a, gpx4b.
Arachidonate => 12(S)-HPETE. Arachidonate + Oxygen <=> 12(S)-HPETE (R01596, EC 1.13.11.31). Catalysed by arachidonate 12-lipoxygenase: alox12 (130570780).
12(S)-HPETE => 12(S)-HETE. 2 Glutathione + 12(S)-HPETE <=> Glutathione disulfide + 12(S)-HETE + H2O (R13043, EC 1.11.1.12). Catalysed by phospholipid-hydroperoxide glutathione peroxidase: gpx4a, gpx4b.
Arachidonate => 20-HETE. Arachidonate + [Reduced NADPH---hemoprotein reductase] + Oxygen <=> 20-HETE + [Oxidized NADPH---hemoprotein reductase] + H2O (R07041, EC 1.14.14.80). Catalysed by long-chain fatty acid omega-monooxygenase: cyp2u1 (130552706).
Arachidonate => 19(S)-HETE. Arachidonate + [Reduced NADPH---hemoprotein reductase] + Oxygen <=> 19(S)-HETE + [Oxidized NADPH---hemoprotein reductase] + H2O (R07046, EC 1.14.14.1, 1.14.14.80). Catalysed by cytochrome P450 family 2 subfamily J: 130565655; long-chain fatty acid omega-monooxygenase: cyp2u1.
Arachidonate => 14,15-EET. Arachidonate + Oxygen + NADPH + H+ <=> 14,15-EET + NADP+ + H2O (R07048, EC 1.14.14.1). Catalysed by cytochrome P450 family 2 subfamily J: 130565655.
14,15-EET => 14,15-DHET. 14,15-EET + H2O <=> 14,15-DHET (R07108, EC 3.3.2.10). Catalysed by soluble epoxide hydrolase / lipid-phosphate phosphatase: ephx2 (130560511).
Arachidonate => 11,12-EET. Arachidonate + Oxygen + NADPH + H+ <=> 11,12-EET + NADP+ + H2O (R07050, EC 1.14.14.1). Catalysed by cytochrome P450 family 2 subfamily J: 130565655.
11,12-EET => 11,12-DHET. 11,12-EET + H2O <=> 11,12-DHET (R07109, EC 3.3.2.10). Catalysed by soluble epoxide hydrolase / lipid-phosphate phosphatase: ephx2.
Arachidonate => 8,9-EET. Arachidonate + Oxygen + NADPH + H+ <=> 8,9-EET + NADP+ + H2O (R07051, EC 1.14.14.1). Catalysed by cytochrome P450 family 2 subfamily J: 130565655.
8,9-EET => 8,9-DHET. 8,9-EET + H2O <=> 8,9-DHET (R07110, EC 3.3.2.10). Catalysed by soluble epoxide hydrolase / lipid-phosphate phosphatase: ephx2.
Arachidonate => 5,6-EET. Arachidonate + Oxygen + NADPH + H+ <=> 5,6-EET + NADP+ + H2O (R07052, EC 1.14.14.1). Catalysed by cytochrome P450 family 2 subfamily J: 130565655.
5,6-EET => 5,6-DHET. 5,6-EET + H2O <=> 5,6-DHET (R07111, EC 3.3.2.10). Catalysed by soluble epoxide hydrolase / lipid-phosphate phosphatase: ephx2.

The pathway described above: Arachidonic acid metabolism - Triplophysa rosa
KEGG pathway tros00590
Class: Metabolism > Lipid metabolism
